A KEGG organism pathway
Organism: Salinimicrobium tongyeongense (Prokaryotes > Bacteria > Bacteroidota > Salinimicrobium)
Genes are placed on KEGG's reference pathway by orthology. The organism may not use every step.
Only part of this genome's gene assignments is listed here.

## Genes
* JRG66_04800: dihydrofolate reductase [K00287; EC 1.5.1.3]
* metH (JRG66_00815): methionine synthase [K00548; EC 2.1.1.13]
* JRG66_00820: homocysteine S-methyltransferase family protein [K00548; EC 2.1.1.13]
* JRG66_04760: thymidylate synthase [K00560; EC 2.1.1.45]
* JRG66_15245: serine hydroxymethyltransferase [K00600; EC 2.1.2.1]
* JRG66_08305: 5-formyltetrahydrofolate cyclo-ligase [K01934; EC 6.3.3.2]

The pathway described above: Folate transport and metabolism - Salinimicrobium tongyeongense
KEGG pathway sahn04981
Class: Organismal Systems > Digestive system
